L-alanine degradation via transaminase pathway in Hyaloscypha bicolor E

Class: Amino-acid degradation. Proteins placed by automatic annotation (unreviewed entries).

Other members. Genes: K444DRAFT_646145 (A0A2J6SV51)
